# Purine metabolism - Leishmania donovani
KEGG pathway ldo00230
Organism: Leishmania donovani (Eukaryotes > Protists > Euglenozoa > Kinetoplasts)
Derived from the reference map by orthology, which does not show that the pathway is active here.
Class: Metabolism > Nucleotide metabolism

Guanine ribonucleotide biosynthesis, IMP => GDP,GTP (module M00050, complete in this genome):
1) IMP => Xanthosine 5'-phosphate. IMP + NAD+ + H2O <=> Xanthosine 5'-phosphate + NADH + H+ (R01130, EC 1.1.1.205). Catalysed by IMP dehydrogenase: LDBPK_191590.
2) Xanthosine 5'-phosphate => GMP. ATP + Xanthosine 5'-phosphate + Ammonia <=> AMP + Diphosphate + GMP (R01230, EC 6.3.5.2). Catalysed by GMP synthase (glutamine-hydrolysing): LDBPK_220013. Alternatively: ATP + Xanthosine 5'-phosphate + L-Glutamine + H2O <=> AMP + Diphosphate + GMP + L-Glutamate (R01231, EC 6.3.5.2). Catalysed by GMP synthase (glutamine-hydrolysing): LDBPK_220013.
3) GMP <=> GDP. ATP + GMP <=> ADP + GDP (R00332, EC 2.7.4.8). Catalysed by guanylate kinase: LDBPK_331150, LDBPK_362390.
4) GDP <=> GTP. ATP + GDP <=> ADP + GTP (R00330, EC 2.7.4.6). Catalysed by nucleoside-diphosphate kinase: LDBPK_353910, LDBPK_323110.

Adenine ribonucleotide biosynthesis, IMP => ADP,ATP (module M00049, complete in this genome):
1) IMP => N6-(1,2-Dicarboxyethyl)-AMP. GTP + IMP + L-Aspartate <=> GDP + Orthophosphate + N6-(1,2-Dicarboxyethyl)-AMP (R01135, EC 6.3.4.4). Catalysed by adenylosuccinate synthase: LDBPK_131090.
2) N6-(1,2-Dicarboxyethyl)-AMP => AMP. N6-(1,2-Dicarboxyethyl)-AMP <=> Fumarate + AMP (R01083, EC 4.3.2.2). Catalysed by adenylosuccinate lyase: LDBPK_040440.
3) AMP <=> ADP. ATP + AMP <=> 2 ADP (R00127, EC 2.7.4.3). Catalysed by adenylate kinase: LDBPK_211490, LDBPK_252480, LDBPK_340120, LDBPK_340130, LDBPK_361410, LDBPK_040960; adenylate kinase: LDBPK_301880.
4) ADP <=> ATP. ATP + NDP <=> ADP + Nucleoside triphosphate (R00331, EC 2.7.4.6). Catalysed by nucleoside-diphosphate kinase: LDBPK_353910, LDBPK_323110.

Deoxyribonucleotide biosynthesis, ADP/GDP/CDP/UDP => dATP/dGTP/dCTP/dUTP (module M00053, complete in this genome):
1) ADP => dADP. dADP + Thioredoxin disulfide + H2O <=> Thioredoxin + ADP (R02017, EC 1.17.4.1). Catalysed by ribonucleoside-diphosphate reductase subunit M1: LDBPK_280980; ribonucleoside-diphosphate reductase subunit M2: LDBPK_271970.
2) dADP <=> dATP. ATP + dADP <=> ADP + dATP (R01137, EC 2.7.4.6). Catalysed by nucleoside-diphosphate kinase: LDBPK_353910, LDBPK_323110.
3) New starting compound: GDP => dGDP. dGDP + Thioredoxin disulfide + H2O <=> GDP + Thioredoxin (R02019, EC 1.17.4.1). Catalysed by ribonucleoside-diphosphate reductase subunit M1: LDBPK_280980; ribonucleoside-diphosphate reductase subunit M2: LDBPK_271970.
4) dGDP <=> dGTP. ATP + dGDP <=> ADP + dGTP (R01857, EC 2.7.4.6). Catalysed by nucleoside-diphosphate kinase: LDBPK_353910, LDBPK_323110.
5) New starting compound: CDP => dCDP. dCDP + Thioredoxin disulfide + H2O <=> Thioredoxin + CDP (R02024, EC 1.17.4.1). Catalysed by ribonucleoside-diphosphate reductase subunit M1: LDBPK_280980; ribonucleoside-diphosphate reductase subunit M2: LDBPK_271970.
6) dCDP => dCTP. ATP + dCDP <=> ADP + dCTP (R02326, EC 2.7.4.6). Catalysed by nucleoside-diphosphate kinase: LDBPK_353910, LDBPK_323110.
7) New starting compound: UDP => dUDP. dUDP + Thioredoxin disulfide + H2O <=> Thioredoxin + UDP (R02018, EC 1.17.4.1). Catalysed by ribonucleoside-diphosphate reductase subunit M1: LDBPK_280980; ribonucleoside-diphosphate reductase subunit M2: LDBPK_271970.
8) dUDP => dUTP. ATP + dUDP <=> ADP + dUTP (R02331, EC 2.7.4.6). Catalysed by nucleoside-diphosphate kinase: LDBPK_353910, LDBPK_323110.

Further reactions:
1-(5'-Phosphoribosyl)-5-amino-4-(N-succinocarboxamide)-imidazole <=> 1-(5'-Phosphoribosyl)-5-amino-4-imidazolecarboxamide. 1-(5'-Phosphoribosyl)-5-amino-4-(N-succinocarboxamide)-imidazole <=> Fumarate + 1-(5'-Phosphoribosyl)-5-amino-4-imidazolecarboxamide (R04559, EC 4.3.2.2). Catalysed by adenylosuccinate lyase: LDBPK_040440.
AMP => IMP. AMP + H2O <=> IMP + Ammonia (R00181, EC 3.5.4.6). Catalysed by AMP deaminase: LDBPK_354860, LDBPK_322690.
Adenosine => Inosine. Adenosine + H2O <=> Inosine + Ammonia (R01560, EC 3.5.4.4). Catalysed by adenosine deaminase: LDBPK_352200.
Guanine => Xanthine. Guanine + H2O <=> Xanthine + Ammonia (R01676, EC 3.5.4.3). Catalysed by guanine deaminase: LDBPK_290920.
D-Ribose 5-phosphate => 5-Phospho-alpha-D-ribose 1-diphosphate. ATP + D-Ribose 5-phosphate <=> AMP + 5-Phospho-alpha-D-ribose 1-diphosphate (R01049, EC 2.7.6.1). Catalysed by ribose-phosphate pyrophosphokinase: LDBPK_365630, LDBPK_332040, LDBPK_080520, LDBPK_081040.
1-(5'-Phosphoribosyl)-5-amino-4-imidazolecarboxamide <=> 5-Amino-4-imidazolecarboxyamide. 1-(5'-Phosphoribosyl)-5-amino-4-imidazolecarboxamide + Diphosphate <=> 5-Amino-4-imidazolecarboxyamide + 5-Phospho-alpha-D-ribose 1-diphosphate (R04378, EC 2.4.2.7). Catalysed by adenine phosphoribosyltransferase: LDBPK_260120.
Hypoxanthine => IMP. IMP + Diphosphate <=> Hypoxanthine + 5-Phospho-alpha-D-ribose 1-diphosphate (R01132, EC 2.4.2.8). Catalysed by hypoxanthine phosphoribosyltransferase: LDBPK_210980.
dAMP <=> dADP. ATP + dAMP <=> ADP + dADP (R01547, EC 2.7.4.3). Catalysed by adenylate kinase: LDBPK_211490, LDBPK_252480, LDBPK_340120, LDBPK_340130, LDBPK_361410, LDBPK_040960; adenylate kinase: LDBPK_301880.
dAMP <=> Deoxyadenosine. dAMP + H2O <=> Deoxyadenosine + Orthophosphate (R02088, EC 3.1.3.89). Catalysed by 5'-deoxynucleotidase: LDBPK_354170.
Deoxyadenosine => Deoxyinosine. Deoxyadenosine + H2O <=> Deoxyinosine + Ammonia (R02556, EC 3.5.4.4). Catalysed by adenosine deaminase: LDBPK_352200.
AMP <=> Adenine. AMP + Diphosphate <=> Adenine + 5-Phospho-alpha-D-ribose 1-diphosphate (R00190, EC 2.4.2.7). Catalysed by adenine phosphoribosyltransferase: LDBPK_260120.
Inosine => Hypoxanthine. Inosine + H2O <=> Hypoxanthine + D-Ribose (R01770, EC 3.2.2.1, 3.2.2.2). Catalysed by purine nucleosidase: LDBPK_292910; inosine/uridine nucleosidase: LDBPK_181570.
Adenosine <=> AMP. ATP + Adenosine <=> ADP + AMP (R00185, EC 2.7.1.20). Catalysed by adenosine kinase: LDBPK_300940, LDBPK_300950, LDBPK_343380.
Adenosine => Adenine. Adenosine + H2O <=> Adenine + D-Ribose (R01245, EC 3.2.2.1). Catalysed by purine nucleosidase: LDBPK_292910.
Xanthine => Xanthosine 5'-phosphate. Xanthosine 5'-phosphate + Diphosphate <=> Xanthine + 5-Phospho-alpha-D-ribose 1-diphosphate (R02142, EC 2.4.2.8). Catalysed by hypoxanthine phosphoribosyltransferase: LDBPK_210980.
Xanthosine => Xanthine. Xanthosine + H2O <=> Xanthine + D-Ribose (R02143, EC 3.2.2.1). Catalysed by purine nucleosidase: LDBPK_292910.
ATP => 3',5'-Cyclic AMP. ATP <=> 3',5'-Cyclic AMP + Diphosphate (R00089, EC 4.6.1.1). Catalysed by adenylate cyclase: LDBPK_170120, LDBPK_170130, LDBPK_170140.
3',5'-Cyclic AMP => AMP. 3',5'-Cyclic AMP + H2O <=> AMP (R00191, EC 3.1.4.17, 3.1.4.53). Catalysed by 3',5'-cyclic-nucleotide phosphodiesterase: LDBPK_181100; cAMP-specific phosphodiesterase 4: LDBPK_292790; cAMP-specific phosphodiesterase: LDBPK_151550, LDBPK_151540.
GMP => IMP. IMP + Ammonia + NADP+ <=> GMP + NADPH + H+ (R01134, EC 1.7.1.7). Catalysed by GMP reductase: LDBPK_170870.
Guanosine => Guanine. Guanosine + H2O <=> Guanine + D-Ribose (R01677, EC 3.2.2.1). Catalysed by purine nucleosidase: LDBPK_292910.
Guanine => GMP. GMP + Diphosphate <=> Guanine + 5-Phospho-alpha-D-ribose 1-diphosphate (R01229, EC 2.4.2.8). Catalysed by hypoxanthine phosphoribosyltransferase: LDBPK_210980.
GDP => GMP. GDP + H2O <=> GMP + Orthophosphate (R00328, EC 3.6.1.6). Catalysed by ectonucleoside triphosphate diphosphohydrolase 5/6: LDBPK_150030.
dGTP => dGMP. dGTP + H2O <=> dGMP + Diphosphate (R01855, EC 3.6.1.-). Catalysed by XTP/dITP diphosphohydrolase: LDBPK_364860.
dGMP <=> Deoxyguanosine. dGMP + H2O <=> Deoxyguanosine + Orthophosphate (R01968, EC 3.1.3.89). Catalysed by 5'-deoxynucleotidase: LDBPK_354170.
dGMP <=> dGDP. ATP + dGMP <=> ADP + dGDP (R02090, EC 2.7.4.8). Catalysed by guanylate kinase: LDBPK_331150, LDBPK_362390.
N6-Succino-2-amino-2'-deoxyadenylate => dZMP. N6-Succino-2-amino-2'-deoxyadenylate <=> dZMP + Fumarate (R12851, EC 4.3.2.2). Catalysed by adenylosuccinate lyase: LDBPK_040440.
dZMP => dZDP. dZMP + ATP <=> dZDP + ADP (R12852, EC 2.7.4.8). Catalysed by guanylate kinase: LDBPK_331150, LDBPK_362390.
dZDP => dZTP. dZDP + ATP <=> dZTP + ADP (R12853, EC 2.7.4.6). Catalysed by nucleoside-diphosphate kinase: LDBPK_353910, LDBPK_323110.
Guanosine 3'-diphosphate 5'-triphosphate <=> Guanosine 3',5'-bis(diphosphate). Guanosine 3'-diphosphate 5'-triphosphate + H2O <=> Guanosine 3',5'-bis(diphosphate) + Orthophosphate (R03409, EC 3.6.1.11). Catalysed by exopolyphosphatase: LDBPK_010310.
GTP => 3',5'-Cyclic GMP. GTP <=> 3',5'-Cyclic GMP + Diphosphate (R00434, EC 4.6.1.1). Catalysed by adenylate cyclase: LDBPK_170120, LDBPK_170130, LDBPK_170140.
3',5'-Cyclic GMP => GMP. 3',5'-Cyclic GMP + H2O <=> GMP (R01234, EC 3.1.4.17). Catalysed by 3',5'-cyclic-nucleotide phosphodiesterase: LDBPK_181100.
IDP <=> ITP. ATP + IDP <=> ADP + ITP (R00722, EC 2.7.4.6). Catalysed by nucleoside-diphosphate kinase: LDBPK_353910, LDBPK_323110.
ITP => IMP. ITP + H2O <=> IMP + Diphosphate (R00720, EC 3.6.1.66). Catalysed by XTP/dITP diphosphohydrolase: LDBPK_364860.
IDP => IMP. IDP + H2O <=> IMP + Orthophosphate (R00961, EC 3.6.1.6). Catalysed by ectonucleoside triphosphate diphosphohydrolase 5/6: LDBPK_150030.
alpha-D-Ribose 1-phosphate <=> D-Ribose 5-phosphate (R01057, EC 5.4.2.2). Catalysed by phosphoglucomutase: LDBPK_343580, LDBPK_210700.
XTP => Xanthosine 5'-phosphate. XTP + H2O <=> Xanthosine 5'-phosphate + Diphosphate (R02720, EC 3.6.1.66). Catalysed by XTP/dITP diphosphohydrolase: LDBPK_364860.
dIDP <=> dITP. ATP + dIDP <=> ADP + dITP (R03530, EC 2.7.4.6). Catalysed by nucleoside-diphosphate kinase: LDBPK_353910, LDBPK_323110.
dITP => 2'-Deoxyinosine 5'-phosphate. dITP + H2O <=> 2'-Deoxyinosine 5'-phosphate + Diphosphate (R03531, EC 3.6.1.66). Catalysed by XTP/dITP diphosphohydrolase: LDBPK_364860.

Compounds on the reference map, across all species:
ATP; ADP; CO2; Ammonia; AMP; GDP; Glycine; DNA; GTP; RNA; Glyoxylate; 3'-Phosphoadenylyl sulfate; Adenosine 3',5'-bisphosphate; Sulfate; L-Glutamine; ITP; Urea; IDP; D-Ribose 5-phosphate; 5-Phospho-alpha-D-ribose 1-diphosphate; IMP; dATP; GMP; Adenine; Carbamoyl phosphate; dADP; Oxalate; Adenosine; Adenylyl sulfate; Guanine; Hypoxanthine; dGTP; HCO3-; Inosine; ADP-ribose; Deoxyguanosine; dAMP; dGDP; dGMP; Urate; Xanthine; Guanosine; Allantoate; Deoxyadenosine; 3',5'-Cyclic AMP; (S)-Ureidoglycolate; alpha-D-Ribose 1-phosphate; Xanthosine 5'-phosphate; XTP; Oxalureate; 3',5'-Cyclic GMP; Guanosine 3',5'-bis(diphosphate); P1,P4-Bis(5'-adenosyl)tetraphosphate; P1,P4-Bis(5'-guanosyl) tetraphosphate; dIDP; dITP; 3'-AMP; Oxamate; Xanthosine; (S)-Ureidoglycine; (R)(-)-Allantoin; (S)-Allantoin; 2',3'-Cyclic AMP; N-Formiminoglycine; 5-Phosphoribosylamine; Aminoimidazole ribotide; Adenosine tetraphosphate; Inosine 5'-tetraphosphate; N6-(1,2-Dicarboxyethyl)-AMP; 5'-Phosphoribosylglycinamide; 5-Amino-4-imidazolecarboxyamide; 5'-Phosphoribosyl-N-formylglycinamide; P1,P4-Bis(5'-xanthosyl) tetraphosphate; Guanosine 3'-diphosphate 5'-triphosphate; 2-(Formamido)-N1-(5'-phosphoribosyl)acetamidine; 1-(5'-Phosphoribosyl)-5-amino-4-imidazolecarboxamide; 1-(5'-Phosphoribosyl)-5-formamido-4-imidazolecarboxamide; 1-(5-Phospho-D-ribosyl)-5-amino-4-imidazolecarboxylate; 1-(5'-Phosphoribosyl)-5-amino-4-(N-succinocarboxamide)-imidazole; 5-Aminoimidazole; Deoxyinosine; Urate-3-ribonucleoside; 5-Ureido-4-imidazole carboxylate; 5-Amino-4-imidazole carboxylate; Acetyl adenylate; Guanosine 3'-phosphate; 2',3'-Cyclic GMP; Imidazolone; 2'-Deoxyinosine 5'-phosphate; P1,P3-Bis(5'-adenosyl) triphosphate; 5'-Benzoylphosphoadenosine; 5'-Butyrylphosphoinosine; 5-Hydroxyisourate; 5-Hydroxy-2-oxo-4-ureido-2,5-dihydro-1H-imidazole-5-carboxylate; 5-Carboxyamino-1-(5-phospho-D-ribosyl)imidazole; N6-Succino-2-amino-2'-deoxyadenylate; dZMP; dZDP; dZTP; 8-Hydroxyadenine; 2,8-Dihydroxyadenine

Modules complete in this genome:
Adenine ribonucleotide biosynthesis, IMP => ADP,ATP (M00049)
Guanine ribonucleotide biosynthesis, IMP => GDP,GTP (M00050)
Deoxyribonucleotide biosynthesis, ADP/GDP/CDP/UDP => dATP/dGTP/dCTP/dUTP (M00053)
PRPP biosynthesis, ribose-5P => PRPP (M00005)

Related pathways:
Pentose phosphate pathway; Arginine biosynthesis; Alanine, aspartate and glutamate metabolism; Glycine, serine and threonine metabolism; Histidine metabolism; Glyoxylate and dicarboxylate metabolism; Thiamine metabolism; Riboflavin metabolism; Folate biosynthesis
